# Protein homeostasis > ubiquitin-proteasome system > ubiquitin-fold protein conjugation > ubiquitin conjugation (ubiquitylation) > ubiquitin-ligase E3 activities > RBR-type E3 ligase activities > E3 ubiquitin ligase (RBR-Ariadne)

Organism: Spirodela polyrhiza
Source: MapMan bin assignment (PLAZA 5.0)

Genes assigned to this bin (4):
Spipo7G0052600, Spipo9G0027200, Spipo9G0053000, Spipo9G0053100

Identifier: 19.2.2.1.4.4.1
Parent bin: Protein homeostasis > ubiquitin-proteasome system > ubiquitin-fold protein conjugation > ubiquitin conjugation (ubiquitylation) > ubiquitin-ligase E3 activities > RBR-type E3 ligase activities
